L-rhamnose metabolism in Agrobacterium tumefaciens str. B6

Class: Carbohydrate metabolism. Proteins placed by automatic annotation (unreviewed entries).

Member: L-rhamnose mutarotase (EC 5.1.3.32). Genes: rhaM (AGR4A_Lc40268, A0A822V7W4)
  alpha-L-rhamnose = beta-L-rhamnose [RHEA:25584]
